Organism: Sphingomonas xinjiangensis. Proteins placed by automatic annotation (unreviewed entries).

Sub-pathway: D-glyceraldehyde 3-phosphate and glycerone phosphate from D-glucose
Step 2 of 4: glucose-6-phosphate isomerase (EC 5.3.1.9). Genes: tal (FHT02_000422, A0A840YJS9), pgi (FHT02_003263, A0A840YP88)
  alpha-D-glucose 6-phosphate = beta-D-fructose 6-phosphate [RHEA:11816]

Sub-pathway: D-glyceraldehyde 3-phosphate from glycerone phosphate
Step 1 of 1: triose-phosphate isomerase (EC 5.3.1.1). Genes: tpiA (FHT02_000200, A0A840Y807)
  D-glyceraldehyde 3-phosphate = dihydroxyacetone phosphate [RHEA:18585]

Sub-pathway: pyruvate from D-glyceraldehyde 3-phosphate
Step 2 of 5: phosphoglycerate kinase (EC 2.7.2.3). Genes: pgk (FHT02_000252, A0A840YJI5)
  (2R)-3-phosphoglycerate + ATP = (2R)-3-phospho-glyceroyl phosphate + ADP [RHEA:14801]
Step 3 of 5: phosphoglycerate mutase (2,3-diphosphoglycerate-dependent) (EC 5.4.2.11); phosphoglycerate mutase (2,3-diphosphoglycerate-independent) (EC 5.4.2.12). Genes: gpmA (FHT02_002576, A0A840YQT5)
  (2R)-2-phosphoglycerate = (2R)-3-phosphoglycerate [RHEA:15901]
Step 4 of 5: phosphopyruvate hydratase (EC 4.2.1.11). Genes: eno (FHT02_000301, A0A840Y9W4)
  (2R)-2-phosphoglycerate = phosphoenolpyruvate + H2O [RHEA:10164]
Step 5 of 5: pyruvate kinase (EC 2.7.1.40). Genes: FHT02_002567 (A0A840YR82)
  pyruvate + ATP = phosphoenolpyruvate + ADP + H(+) [RHEA:18157]

Not placed at a step:
Other members. Genes: FHT02_000253 (A0A840Y6Y4)

Pathway: glycolysis (carbohydrate degradation) in Sphingomonas xinjiangensis.
